Guanine degradation in Pantoea rodasii

Class: Purine metabolism. Proteins placed by automatic annotation (unreviewed entries).

Sub-pathway: xanthine from guanine
Step 1 of 1: guanine deaminase (EC 3.5.4.3). Genes: guaD (PRCB_04405, A0A2M9WEK2)
  guanine + H2O + H(+) = xanthine + NH4(+) [RHEA:14665]
